RNA processing > RNA chaperone activities > RNA chaperone (CSP)
Tripterygium wilfordii, MapMan bin assignment (PLAZA 5.0)

Identifier: 16.7.1
Parent bin: RNA processing > RNA chaperone activities

Genes assigned to this bin (8):
TWI09G0064, TWI31G1215, TWI32G0305, TWI38G2190, TWI53G1602, TWI56G1335, TWI75G0302, TWI79G0078
